Glutathione metabolism - Microcaecilia unicolor
KEGG pathway muo00480
Organism: Microcaecilia unicolor (Eukaryotes > Animals > Amphibians > Gymnophiona)
The steps and any description are KEGG's general ones. This genome's genes are matched to them by orthology.
Class: Metabolism > Metabolism of other amino acids

[Glutathione biosynthesis, glutamate => glutathione (module M00118, complete in this genome)]
Step 1: L-Glutamate => gamma-L-Glutamyl-L-cysteine. ATP + L-Glutamate + L-Cysteine <=> ADP + Orthophosphate + gamma-L-Glutamyl-L-cysteine (R00894, EC 6.3.2.2). Catalysed by glutamate---cysteine ligase catalytic subunit: GCLC (115467201); glutamate---cysteine ligase regulatory subunit: GCLM (115472117).
Step 2: gamma-L-Glutamyl-L-cysteine => Glutathione. ATP + gamma-L-Glutamyl-L-cysteine + Glycine <=> ADP + Orthophosphate + Glutathione (R00497, EC 6.3.2.3). Catalysed by glutathione synthase: GSS (115475578).

[Further reactions]
- gamma-L-Glutamyl-L-cysteine => L-Cysteine + 5-Oxoproline. gamma-L-Glutamyl-L-cysteine <=> 5-Oxoproline + L-Cysteine (R02743, EC 4.3.2.9). Catalysed by gamma-glutamylcyclotransferase: GGCT (115472104).
- 5-Oxoproline => L-Glutamate. ATP + 5-Oxoproline + 2 H2O <=> ADP + Orthophosphate + L-Glutamate (R00251, EC 3.5.2.9). Catalysed by 5-oxoprolinase (ATP-hydrolysing): OPLAH (115481087).
- NADPH + Glutathione disulfide => NADP+ + Glutathione. 2 Glutathione + NADP+ <=> Glutathione disulfide + NADPH + H+ (R00115, EC 1.8.1.7). Catalysed by glutathione reductase (NADPH): GSR (115463761).
- Glutathione => Glutathione disulfide. Hydrogen peroxide + 2 Glutathione <=> Glutathione disulfide + 2 H2O (R00274, EC 1.11.1.9). Catalysed by glutathione peroxidase: GPX8 (115462263), GPX1 (115471704), GPX7 (115472014), GPX3 (115475577), GPX2 (115477718).
- Glutathione => Cys-Gly + L-Glutamate. Glutathione + H2O <=> Cys-Gly + L-Glutamate (R00494, EC 3.4.19.13). Catalysed by gamma-glutamyltranspeptidase / glutathione hydrolase: GGT6 (115462764), GGT7 (115475868), 115478741; gamma-glutamyltranspeptidase / glutathione hydrolase / leukotriene-C4 hydrolase: GGT5 (115479853), 115480022, GGTLC2 (115480694).
- Cys-Gly => Glycine + L-Cysteine. Cys-Gly + H2O <=> L-Cysteine + Glycine (R00899, EC 3.4.11.1, 3.4.11.2). Catalysed by aminopeptidase N: 115459871, 115459872; cytosol aminopeptidase: LAP3 (115461428).
- Glutathione + L-Amino acid => (5-L-Glutamyl)-L-amino acid + Cys-Gly. Glutathione + L-Amino acid <=> Cys-Gly + (5-L-Glutamyl)-L-amino acid (R01262, EC 2.3.2.2). Catalysed by gamma-glutamyltranspeptidase / glutathione hydrolase: GGT6, GGT7, 115478741; gamma-glutamyltranspeptidase / glutathione hydrolase / leukotriene-C4 hydrolase: GGT5, 115480022, GGTLC2.
- (5-L-Glutamyl)-L-amino acid <=> 5-Oxoproline + L-Amino acid (R03749, EC 4.3.2.9). Catalysed by gamma-glutamylcyclotransferase: GGCT.
- Glutathione => Glutathione disulfide. Insulin + 2 Glutathione <=> Reduced insulin + Glutathione disulfide (R02824, EC 1.8.4.2). Catalysed by protein-disulfide reductase (glutathione): TXNDC12 (115471922).
- Glutathione => Glutathione disulfide. Lipid hydroperoxide + 2 Glutathione <=> Lipid + Glutathione disulfide + 2 H2O (R03167, EC 1.11.1.12). Catalysed by phospholipid-hydroperoxide glutathione peroxidase: GPX4 (115480885).
- RX + Glutathione => R-S-Glutathione. RX + Glutathione <=> Halide + R-S-Glutathione (R03522, EC 2.5.1.18). Catalysed by glutathione S-transferase: MGST2 (115462704), 115467195, 115467196, 115469971, 115469972, MGST3 (115472771), MGST1 (115477912), 115479947, 115480681, 115481630; prostaglandin-H2 D-isomerase / glutathione transferase: HPGDS (115461113); glutathione S-transferase kappa 1: GSTK1 (115457962); glutathione S-transferase P: GSTP1 (115456742), 115456748, 115456755, 115456763, 115456768, 115460575; glutathione transferase: LANCL1 (115473876).
- R-S-Glutathione => R-S-Cysteinylglycine + L-Glutamate. R-S-Glutathione + H2O <=> R-S-Cysteinylglycine + L-Glutamate (R03916, EC 2.3.2.2). Catalysed by gamma-glutamyltranspeptidase / glutathione hydrolase: GGT6, GGT7, 115478741; gamma-glutamyltranspeptidase / glutathione hydrolase / leukotriene-C4 hydrolase: GGT5, 115480022, GGTLC2.
- R-S-Cysteinylglycine => S-Substituted L-cysteine + Glycine. R-S-Cysteinylglycine + H2O <=> S-Substituted L-cysteine + Glycine (R04951, EC 3.4.11.1, 3.4.11.2). Catalysed by aminopeptidase N: 115459871, 115459872; cytosol aminopeptidase: LAP3.
- S-Substituted L-cysteine + Acetyl-CoA => S-Substituted N-acetyl-L-cysteine. Acetyl-CoA + S-Substituted L-cysteine <=> CoA + S-Substituted N-acetyl-L-cysteine (R04950, EC 2.3.1.80). Catalysed by N-acetyltransferase 8: 115461243, 115461244.
- Glutathione => Glutathione disulfide. Protein dithiol + Glutathione disulfide <=> Protein disulfide + 2 Glutathione (R03915, EC 1.8.4.2). Catalysed by protein-disulfide reductase (glutathione): TXNDC12.
- Glutathione <=> Cys-Gly + 5-Oxoproline (R11861, EC 4.3.2.7). Catalysed by glutathione-specific gamma-glutamylcyclotransferase: CHAC2 (115464230), CHAC1 (115478120).
- Glutathione => Glutathione disulfide. 2 Glutathione + ROOH <=> Glutathione disulfide + H2O + ROH (R12578, EC 1.11.1.27). Catalysed by peroxiredoxin 6: PRDX6 (115473511).
- Spermidine => Spermine. S-Adenosylmethioninamine + Spermidine <=> 5'-Methylthioadenosine + Spermine (R02869, EC 2.5.1.22). Catalysed by spermine synthase: SMS (115469520).
- Tryparedoxin => Tryparedoxin disulfide. 2'-Deoxyribonucleoside diphosphate + Tryparedoxin disulfide + H2O <=> Ribonucleoside diphosphate + Tryparedoxin (R08363, EC 1.17.4.1). Catalysed by ribonucleoside-diphosphate reductase subunit M1: RRM1 (115468265); ribonucleoside-diphosphate reductase subunit M2: RRM2 (115467150), RRM2B (115479520).
- Trypanothione => Trypanothione disulfide. 2'-Deoxyribonucleoside diphosphate + Trypanothione disulfide + H2O <=> Ribonucleoside diphosphate + Trypanothione (R08364, EC 1.17.4.1). Catalysed by ribonucleoside-diphosphate reductase subunit M1: RRM1; ribonucleoside-diphosphate reductase subunit M2: RRM2, RRM2B.
- NADP+ => NADPH. Isocitrate + NADP+ <=> 2-Oxoglutarate + CO2 + NADPH + H+ (R00267, EC 1.1.1.42). Catalysed by isocitrate dehydrogenase: 115459866, 115459867, IDH1 (115474354).
- NADP+ => NADPH. beta-D-Glucose 6-phosphate + NADP+ <=> D-Glucono-1,5-lactone 6-phosphate + NADPH + H+ (R02736, EC 1.1.1.363, 1.1.1.49). Catalysed by glucose-6-phosphate 1-dehydrogenase: G6PD (115463581).
- L-Ornithine => Putrescine. L-Ornithine <=> Putrescine + CO2 (R00670, EC 4.1.1.17). Catalysed by ornithine decarboxylase: ODC1 (115467146).
- Putrescine => Spermidine. S-Adenosylmethioninamine + Putrescine <=> 5'-Methylthioadenosine + Spermidine (R01920, EC 2.5.1.16). Catalysed by spermidine synthase: SRM (115456700).
- Cadaverine => Aminopropylcadaverine. S-Adenosylmethioninamine + Cadaverine <=> 5'-Methylthioadenosine + Aminopropylcadaverine (R08359, EC 2.5.1.16). Catalysed by spermidine synthase: SRM.

[Modules complete in this genome]
- Glutathione biosynthesis, glutamate => glutathione (M00118)
